Organism: Roseibium alexandrii DFL-11. Proteins placed by automatic annotation (unreviewed entries).

Sub-pathway: succinyl-CoA from propanoyl-CoA
Step 1 of 3: propionyl-CoA carboxylase (EC 6.4.1.3). Genes: SADFL11_5038 (A0A5E8H6R8)
  propanoyl-CoA + hydrogencarbonate + ATP = (S)-methylmalonyl-CoA + ADP + phosphate + H(+) [RHEA:23720]

Pathway: propanoyl-CoA degradation (metabolic intermediate metabolism) in Roseibium alexandrii DFL-11.
